Target: Zc3h7b
Organism: Rattus norvegicus (translated from human by orthology)
Evidence: text mining, prediction, high-throughput screens or automatic expansion of pathway diagrams; not curated as such by hand
Identifier: A0A0G2K214

Text-mined or predicted regulation:
- Transcription factors without a cited paper, each regulates transcription of Zc3h7b: A0A8I5ZMQ8, Egr1, Fos, Hnf4a, Mitf, Zfp263 [PAZAR, DoRothEA confidence D]; Irf2, Kmt2a [ReMap, DoRothEA confidence D]